Cytokinins 7-N-glucoside biosynthesis

Organism: Sorghum bicolor
Source: Plant Reactome R-SBI-1119292; GO: cytokinin biosynthetic process (GO:0009691)

Inferred computationally, by protein orthology, from the curated rice pathway; names of forms and residue numbers follow that pathway's proteins.

Part of: Hormone signaling, transport, and metabolism

Steps (the source gives no order):

Step 1. trans-zeatin+UDP-D-glucose->trans-zeatin-7-N-glucoside+UDP
Equation: trans-zeatin + UDP-Glc → trans-zeatin-7-N-glucoside + UDP
Location: cytosol
Where:
  UDP-Glc = UDP-alpha-D-glucose(2-)

Step 2. dihydrozeatin+UDP-D-glucose->dihydrozeatin-7-N-dihydrozeatin+UDP
Equation: dihydrozeatin + UDP-Glc → dihydrozeatin-7-N-dihydrozeatin + UDP
Location: cytosol

Step 3. isopentenyladenine+UDP-D-glucose->isopentenyladenine-7-N-glucoside+UDP
Equation: isopentenyladenine + UDP-Glc → isopentenyladenine-7-N-glucoside + UDP
Location: cytosol
Where:
  isopentenyladenine = N(6)-dimethylallyladenine

Step 4. benzyladenine+UDP-D-glucose->benzyladenine-7-N-glucoside+UDP
Equation: benzyladenine + UDP-Glc → benzyladenine-7-N-glucoside + UDP
Location: cytosol
Where:
  benzyladenine = N-benzyladenine

Step 5. kinetin+UDP-D-glucose->kinetin-7-N-glucoside+UDP
Equation: kinetin + UDP-Glc → kinetin-7-N-glucoside + UDP
Location: cytosol

Step 6. cis-zeatin+UDP-D-glucose->cis-zeatin-7-N-glucoside+UDP
Equation: cis-zeatin + UDP-Glc → cis-zeatin-7-N-glucoside + UDP
Location: cytosol
Catalyst: UDP glucosyltransferase, hexosyltransferase activity (EC 2.4.1)
Where:
  UDP glucosyltransferase = any of LOC8081774, Homologues of cytokinin-N-glucosyltransferase 1 (LOC_OS03G60960.1), Homologues of flavonol-3-O-glycoside-7-O-glucosyltransferase 1 (LOC_OS01G08090.1)
  Homologues of cytokinin-N-glucosyltransferase 1 (LOC_OS03G60960.1) = any of LOC8080223, SORBI_3010G249800, LOC8079708, LOC8079707
  Homologues of flavonol-3-O-glycoside-7-O-glucosyltransferase 1 (LOC_OS01G08090.1) = any of SORBI_3003G047600, LOC8078794

Step 7. trans-zeatin-O-glucoside+UDP-D-glucose->trans-zeatin-O-glucoside-7-N-glucoside+UDP
Equation: trans-zeatin-O-glucoside + UDP-Glc → trans-zeatin-O-glucoside-7-N-glucoside + UDP
Location: cytosol

Members (7): LOC8078794, LOC8079707, LOC8079708, LOC8080223, LOC8081774, SORBI_3003G047600, SORBI_3010G249800